A KEGG organism pathway
Organism: Gordonia mangrovi (Prokaryotes > Bacteria > Actinomycetota > Gordonia)
The steps and any description are KEGG's general ones. This genome's genes are matched to them by orthology.

[Reaction sequence 1 (genes listed for only part of it)]
1) L-Lysine => 5-Aminopentanamide. L-Lysine + Oxygen <=> 5-Aminopentanamide + CO2 + H2O (R00449, EC 1.13.12.2). Catalysed by lysine 2-monooxygenase: NWF22_04040.
2) 5-Aminopentanamide => 5-Aminopentanoate. 5-Aminopentanamide + H2O <=> 5-Aminopentanoate + Ammonia (R02273, EC 3.5.1.30). Catalysed by 5-aminopentanamidase: NWF22_04035.
3) 5-Aminopentanoate <=> 5-Oxopentanoate. 5-Aminopentanoate + 2-Oxoglutarate <=> 5-Oxopentanoate + L-Glutamate (R02274, EC 2.6.1.48). Catalysed by 4-aminobutyrate aminotransferase / (S)-3-amino-2-methylpropionate transaminase / 5-aminovalerate transaminase: gabT (NWF22_05650).
4) 5-Oxopentanoate <=> Glutarate. 5-Oxopentanoate + NAD+ + H2O <=> Glutarate + NADH + H+ (R02401, EC 1.2.1.20). Catalysed by succinate-semialdehyde dehydrogenase / glutarate-semialdehyde dehydrogenase: NWF22_05655, NWF22_06860, NWF22_10425, NWF22_10610, NWF22_14870.
5) Glutarate + 2-Oxoglutarate => (S)-2-Hydroxyglutarate + Succinate. Reaction R12216. No gene is listed for this step.
6) (S)-2-Hydroxyglutarate => 2-Oxoglutarate. Reaction R12217. No gene is listed for this step.
7) From the product of step 4: Glutarate => Glutaryl-CoA. Reaction R13035. No gene is listed for this step.
8) Glutaryl-CoA => Crotonoyl-CoA. Glutaryl-CoA + Electron-transferring flavoprotein <=> Crotonoyl-CoA + Reduced electron-transferring flavoprotein + CO2 (R02488, EC 1.3.8.6). Catalysed by glutaryl-CoA dehydrogenase: NWF22_06155.
9) Crotonoyl-CoA => (S)-3-Hydroxybutanoyl-CoA. (S)-3-Hydroxybutanoyl-CoA <=> Crotonoyl-CoA + H2O (R03026, EC 4.2.1.17). Catalysed by enoyl-CoA hydratase: NWF22_01360, NWF22_15270; 3-hydroxyacyl-CoA dehydrogenase / enoyl-CoA hydratase / 3-hydroxybutyryl-CoA epimerase: NWF22_12740.
10) (S)-3-Hydroxybutanoyl-CoA <=> Acetoacetyl-CoA. (S)-3-Hydroxybutanoyl-CoA + NAD+ <=> Acetoacetyl-CoA + NADH + H+ (R01975, EC 1.1.1.35). Catalysed by 3-hydroxyacyl-CoA dehydrogenase / enoyl-CoA hydratase / 3-hydroxybutyryl-CoA epimerase: NWF22_12740.
11) Acetoacetyl-CoA => Acetyl-CoA. 2 Acetyl-CoA <=> CoA + Acetoacetyl-CoA (R00238, EC 2.3.1.9). Catalysed by acetyl-CoA C-acetyltransferase: NWF22_01705, NWF22_06355, NWF22_12735, NWF22_13110, NWF22_14700, NWF22_16125, NWF22_16515, NWF22_17185, NWF22_18450, NWF22_19805.

[Further reactions]
  Enzyme N6-(dihydrolipoyl)lysine => Enzyme N6-(lipoyl)lysine. Enzyme N6-(dihydrolipoyl)lysine + NAD+ <=> Enzyme N6-(lipoyl)lysine + NADH + H+ (R07618, EC 1.8.1.4). Catalysed by dihydrolipoyl dehydrogenase: lpdA (NWF22_13900).
  Cadaverine => 5-Aminopentanal. Cadaverine + 2-Oxoglutarate <=> 5-Aminopentanal + L-Glutamate (R12214, EC 2.6.1.82). Catalysed by putrescine aminotransferase: NWF22_17455.
  4-Trimethylammoniobutanal => 4-Trimethylammoniobutanoate. 4-Trimethylammoniobutanal + NAD+ + H2O <=> 4-Trimethylammoniobutanoate + NADH + H+ (R03283, EC 1.2.1.3). Catalysed by aldehyde dehydrogenase (NAD+): NWF22_03815, NWF22_06200, NWF22_08915, NWF22_09090, NWF22_14520, NWF22_15035, NWF22_15495, NWF22_16660, NWF22_18325, NWF22_22750.

Name of this pathway: Lysine degradation - Gordonia mangrovi
KEGG pathway gmg00310
Class: Metabolism > Amino acid metabolism
